Lipoprotein biosynthesis (signal peptide cleavage) in Pseudomonas alkylphenolica

Class: Protein modification. Proteins placed by automatic annotation (unreviewed entries).

Other members. Genes: lspA (GPJ81_04415, A0A077F6U1)
